Triacylglycerol biosynthesis in Amycolatopsis decaplanina DSM 44594

Class: Glycerolipid metabolism. Proteins placed by automatic annotation (unreviewed entries).

Member: diacylglycerol O-acyltransferase (EC 2.3.1.20). Genes: H074_29943 (M2XVN0), H074_26192 (M2Y0L3), H074_05249 (M2YPU9), H074_29363 (M2YZR5), H074_10320 (M2ZMD5)
  an acyl-CoA + a 1,2-diacyl-sn-glycerol = a triacyl-sn-glycerol + CoA [RHEA:10868]
